One subsystem of EMBL GEMs Mesorhizobium australicum B5P, a genome-scale metabolic model of Mesorhizobium australicum B5P: 3 reactions and 4 genes.
The model file names no subsystems; reactions are grouped by the subsystem or pathway that their identifiers have in BiGG, VMH, KEGG or MetaCyc, so a group may be only a fragment of its pathway.

- 5,6-dihydrouracil + H2O → H+ + N-Carbamoyl-beta-alanine in the cytosol. Dihydropyrimidinase (5,6-dihydrouracil) (EC 3.5.2.2), encoded by WP_085463520.1 or WP_085464209.1.
- 2 H+ + H2O + N-Carbamoyl-beta-alanine → Beta-Alanine + CO2 + Ammonium in the cytosol. B-ureidopropionase (EC 3.5.1.6), encoded by WP_085465891.1.
- 5,6-dihydrouracil + NADP+ ⇌ H+ + NADPH + Uracil in the cytosol. Dihydrouracil dehydrogenase (NADP) (EC 1.3.1.2), encoded by WP_085465899.1.

Subsystem: Pyrimidine catabolism